A KEGG organism pathway
Organism: Frankia casuarinae (Prokaryotes > Bacteria > Actinomycetota > Frankia)
Projected from a reference pathway through KEGG orthologs, so not all of it need apply to this organism.

## Reactions
Acetyl phosphate <=> Acetate. ATP + Acetate <=> ADP + Acetyl phosphate (R00315, EC 2.7.2.1). Catalysed by acetate kinase: Francci3_3545.
L-Cysteate => Taurine. L-Cysteate <=> Taurine + CO2 (R01682, EC 4.1.1.15). Catalysed by glutamate decarboxylase: Francci3_0181.
3-Sulfino-L-alanine => Hypotaurine. 3-Sulfino-L-alanine <=> Hypotaurine + CO2 (R02466, EC 4.1.1.15). Catalysed by glutamate decarboxylase: Francci3_0181.

Name of this pathway: Taurine and hypotaurine metabolism - Frankia casuarinae
KEGG pathway fra00430
Class: Metabolism > Metabolism of other amino acids
